A KEGG organism pathway
Organism: Corynebacterium striatum (Prokaryotes > Bacteria > Actinomycetota > Corynebacterium)
The steps and any description are KEGG's general ones. This genome's genes are matched to them by orthology.

[Genes]
* CBE89_06500: protein translocase subunit SecD [K03072]
* CBE89_06505: protein translocase subunit SecF [K03074]
* CBE89_11815: preprotein translocase subunit SecE [K03073]
* CBE89_07495: preprotein translocase subunit SecG [K03075]
* CBE89_11525: preprotein translocase subunit SecY [K03076]
* CBE89_06495: preprotein translocase subunit YajC [K03210]
* CBE89_01140: membrane protein insertase YidC [K03217]
* CBE89_01905: preprotein translocase [K03217]
* CBE89_07035: accessory Sec system translocase SecA2 [K03070; EC 7.4.2.8]
* CBE89_10145: preprotein translocase subunit SecA [K03070; EC 7.4.2.8]
* CBE89_05430: signal recognition particle-docking protein FtsY [K03110]
* CBE89_05480: signal recognition particle protein [K03106; EC 3.6.5.4]
* CBE89_07175: twin-arginine translocase TatA/TatE family subunit [K03116]
* CBE89_08565: Sec-independent protein translocase TatB [K03117]
* CBE89_07170: twin-arginine translocase subunit TatC [K03118]

[Compounds on the reference map, across all species]
ATP

This pathway is Bacterial secretion system - Corynebacterium striatum.
KEGG pathway cstr03070
Class: Environmental Information Processing > Membrane transport

Gram-negative bacteria secrete a wide range of proteins whose functions include biogenesis of organelles, such as pilli and flagella, nutrient acquisition, virulence, and efflux of drugs and other toxins. Six distinct secretion systems have been shown to mediate protein export through the inner and outer membranes of Gram-negative bacteria. These pathways are highly conserved throughout the Gram-negative bacterial species. In Gram-positive bacteria, secreted proteins are commonly translocated across the single membrane by the Sec pathway or the two-arginine (Tat) pathway.
